Organism: Aspergillus pseudotamarii. Proteins placed by automatic annotation (unreviewed entries).

Member: gluconokinase (EC 2.7.1.12). Genes: BDV38DRAFT_196454 (A0A5N6SEB3), BDV38DRAFT_287339 (A0A5N6SID4)
  D-gluconate + ATP = 6-phospho-D-gluconate + ADP + H(+) [RHEA:19433]

Pathway: D-gluconate degradation (carbohydrate acid metabolism) in Aspergillus pseudotamarii.
